CMP-3-deoxy-D-manno-octulosonate biosynthesis in Polaromonas vacuolata

Class: Nucleotide-sugar biosynthesis. Proteins placed by automatic annotation (unreviewed entries).

Sub-pathway: CMP-3-deoxy-D-manno-octulosonate from 3-deoxy-D-manno-octulosonate and CTP
Step 1 of 1: 3-deoxy-manno-octulosonate cytidylyltransferase (EC 2.7.7.38). Genes: kdsB (HC248_01649, A0A6H2H9S3)
  3-deoxy-alpha-D-manno-oct-2-ulosonate + CTP = CMP-3-deoxy-beta-D-manno-octulosonate + diphosphate [RHEA:23448]
